Polypeptide chain elongation in Marinomonas polaris DSM 16579

Class: Protein biosynthesis. Proteins placed by automatic annotation (unreviewed entries).

Other members. Genes: efp (SAMN02745753_02890, A0A1M5FLQ2)
